# Protein biosynthesis > ribosome biogenesis > small ribosomal subunit (SSU) > SSU processome > pre-40S ribosomal subunit nuclear assembly > UtpA module > assembly factor (UTP10)

Organism: Ceratophyllum demersum
Source: MapMan bin assignment (PLAZA 5.0)

Genes assigned to this bin (1):
- CDE04G1406

Identifier: 17.1.3.2.1.2.2
Parent bin: Protein biosynthesis > ribosome biogenesis > small ribosomal subunit (SSU) > SSU processome > pre-40S ribosomal subunit nuclear assembly > UtpA module
